Glycerolipid metabolism - Blastococcus saxobsidens
KEGG pathway bsd00561
Organism: Blastococcus saxobsidens (Prokaryotes > Bacteria > Actinomycetota > Blastococcus)
Genes are placed on KEGG's reference pathway by orthology. The organism may not use every step.
Class: Metabolism > Lipid metabolism

## Reactions
1-Acyl-sn-glycerol 3-phosphate => Phosphatidate. Phosphatidate + CoA <=> 1-Acyl-sn-glycerol 3-phosphate + Acyl-CoA (R02241, EC 2.3.1.51). Catalysed by 1-acyl-sn-glycerol-3-phosphate acyltransferase: BLASA_0542, BLASA_2131, BLASA_2644.
1,2-Diacyl-sn-glycerol => Triacylglycerol. Triacylglycerol + CoA <=> 1,2-Diacyl-sn-glycerol + Acyl-CoA (R02251, EC 2.3.1.20). Catalysed by wax synthase / diacylglycerol O-acyltransferase: BLASA_1986, BLASA_4090.
sn-Glycerol 3-phosphate => Glycerol. sn-Glycerol 3-phosphate + H2O <=> Glycerol + Orthophosphate (R00841, EC 3.1.3.21). Catalysed by glycerol-1-phosphatase: BLASA_2477.
Glycerol => sn-Glycerol 3-phosphate. ATP + Glycerol <=> ADP + sn-Glycerol 3-phosphate (R00847, EC 2.7.1.30). Catalysed by glycerol kinase: glpK (BLASA_4993).
1,2-Diacyl-sn-glycerol => Phosphatidate. ATP + 1,2-Diacyl-sn-glycerol <=> ADP + Phosphatidate (R02240, EC 2.7.1.107). Catalysed by diacylglycerol kinase (ATP): BLASA_2664.
D-Glyceraldehyde <=> D-Glycerate. D-Glyceraldehyde + NAD+ + H2O <=> D-Glycerate + NADH + H+ (R01752, EC 1.2.1.3). Catalysed by aldehyde dehydrogenase (NAD+): ald2 (BLASA_4185).
D-Glycerate => 2-Phospho-D-glycerate. D-Glycerate + ATP <=> 2-Phospho-D-glycerate + ADP (R08572, EC 2.7.1.165). Catalysed by glycerate 2-kinase: glxK (BLASA_0124).

## Compounds on the reference map, across all species
UDP-glucose; Acyl-CoA; sn-Glycerol 3-phosphate; D-Glucose 1-phosphate; Glycerone phosphate; Glycerol; Fatty acid; Acyl-[acyl-carrier protein]; Glycerone; 3-Phospho-D-glycerate; D-Glycerate; Phosphatidate; Triacylglycerol; D-Glyceraldehyde; 2-Phospho-D-glycerate; 1,2-Diacyl-sn-glycerol; 1-Acyl-sn-glycerol 3-phosphate; 3-Hydroxypropanal; 1-Acylglycerol; Acyl phosphate; Propane-1,3-diol; 1,2-Diacyl-3-beta-D-galactosyl-sn-glycerol; 3-D-Glucosyl-1,2-diacylglycerol; 2-Acyl-3-O-(beta-D-galactosyl)-sn-glycerol; 1,2-Diacyl-3-[3-(alpha-D-N-acetylneuraminyl)-beta-D-galactosyl]-sn-glycerol; 3-beta-D-Galactosyl-sn-glycerol; Digalactosyl-diacylglycerol; Acyl1-monogalactosyl-diacylglycerol; Diglucosyldiacylglycerol; Glycerophosphoglycoglycerolipid; Lipoteichoic acid; 1,2-Diacyl-3-alpha-D-glucosyl-sn-glycerol; alpha-Kojibiosyldiacylglycerol; UDP-6-sulfoquinovose; Sulfoquinovosyldiacylglycerol; Glycerophosphoglycoglycerolipid; Lipoteichoic acid; 1,2-Diacyl-3-O-[beta-D-galactosyl-(1->6)-beta-D-galactosyl]-sn-glycerol

## Related pathways
Glycolysis / Gluconeogenesis; Fatty acid degradation; Glycerophospholipid metabolism
